EMBL GEMs Planktotalea frisia SH6 1: Membrane Metabolism
Organism: Planktotalea frisia SH6 1
10 reactions and 1 gene.
The model file names no subsystems; reactions are grouped by the subsystem or pathway that their identifiers have in BiGG, VMH, KEGG or MetaCyc, so a group may be only a fragment of its pathway.

1. FASm220
   3 H+ + (S)-Methylmalonyl-CoA + 2 NADPH + Arachidic acid -> CO2 + CoA + H2O + 2 NADP+ + Methyl behenic acid  (cytosol)
   Genes: PFRI_RS13700 [WP_072631271_1]

2. FASm240
   3 H+ + (S)-Methylmalonyl-CoA + 2 NADPH + Methyl behenic acid -> CO2 + CoA + H2O + 2 NADP+ + Dimethyl lignoceric acid  (cytosol)
   Genes: PFRI_RS13700 [WP_072631271_1]

3. FASm260
   3 H+ + (S)-Methylmalonyl-CoA + 2 NADPH + Dimethyl lignoceric acid -> CO2 + CoA + H2O + 2 NADP+ + Tri-methyl hexacosanoate  (cytosol)
   Genes: PFRI_RS13700 [WP_072631271_1]

4. FASm280
   3 H+ + (S)-Methylmalonyl-CoA + 2 NADPH + Tri-methyl hexacosanoate -> CO2 + CoA + H2O + 2 NADP+ + Tetra-methyl octacosanoate  (cytosol)
   Genes: PFRI_RS13700 [WP_072631271_1]

5. PDIMAS
   2 H+ + 2 Tetra-methyl octacosanoate + Phthiocerol A -> 2 H2O + Phthiocerol dimycocerosate A (Mtb)  (cytosol)

6. GGLUCT2
   5 L Glutamyl L alanine -> L-Alanine + 5-Oxoproline  (cytosol)

7. PREPTHS
   14 H+ + 2 Malonyl-CoA + 2 (S)-Methylmalonyl-CoA + 10 NADPH + Eicosanoyl-ACP (n-C20:0) -> 2 CO2 + 4 CoA + 5 H2O + 10 NADP+ + Phthiocerol precursor bound ACP  (cytosol)

8. PREPHACPH
   H2O + Phthiocerol precursor bound ACP -> Acyl carrier protein + H+ + Phthiocerol precursor  (cytosol)

9. PHTHDLS
   H+ + Phthiocerol precursor -> CO2 + Phthiodolone  (cytosol)

10. PHTHS
   S-Adenosyl-L-methionine + NADPH + Phthiodolone -> S-Adenosyl-L-homocysteine + NADP+ + Phthiocerol A  (cytosol)